# Bacterial invasion of epithelial cells - Cottoperca gobio
KEGG pathway cgob05100
Organism: Cottoperca gobio (Eukaryotes > Animals > Fishes > other Teleostei)
Genes are placed on KEGG's reference pathway by orthology. The organism may not use every step.
Class: Human Diseases > Infectious disease: bacterial

Interactions and regulation (reference wiring, genes placed by orthology):
- Key: -> activation, -| inhibition, => induced expression, =| repressed expression, --- binding, -+- dissociation, ..> indirect effect, -/- lost interaction, ... state change.
- cdh31/115009383 [CDH1] -> ctnnb1/115015554 [CTNNB1]
- ctnnb1/115015554 [CTNNB1] is linked to ctnna2/ctnna1 and arhgap10 (relation type not given)
- arhgap10 -> actb2/actb1
- cbl/115018877 [CBL] ubiquitinates met
- met phosphorylates gab1/115023535 [GAB1]
- gab1/115023535 [GAB1] -> pik3r3b group (pik3r3b, pik3r1, pik3r2, pik3cd, pik3cb, 115006873 [PIK3R1_2_3], 115013163 [PIK3R1_2_3], 115022645 [PIK3R1_2_3], 115005248 [PIK3CA_B_D], 115006815 [PIK3CA_B_D], 115022421 [PIK3CA_B_D]); crkl/crk/115019204 [CRK]
- pik3r3b group -> cdc42 group (cdc42, 115010449 [CDC42], 115015367 [CDC42], 115020751 [CDC42], 115021104 [CDC42])
- cdc42 group -> wasla/waslb
- wasla/waslb -> actr2 group (actr2, arpc5b, arpc4, arpc3, arpc1b, arpc1a, arpc2, 115016732 [ACTR2], 115023418 [ACTR2], 115004580 [ACTR3], 115018739 [ACTR3], 115026324 [ACTR3], 115022094 [ARPC5], 115008776 [ARPC4], 115012308 [ARPC1A_B])
- actr2 group -> actb2/actb1
- crkl/crk/115019204 [CRK] -> dock1
- dock1 -> rac1/115011622 [RAC1]
- rac1/115011622 [RAC1] -> wasf1/wasf2
- wasf1/wasf2 -> actr2 group
- src/115007984 [SRC] -> cttn/hcls1; ptk2aa/ptk2ab
- cttn/hcls1 -> dnm3a group (dnm3a, dnm1a, dnm3b, dnm2a, dnm2b, 115005566 [DNM1_3])
- ptk2aa/ptk2ab -> bcar1
- bcar1 phosphorylates pxnb/115008239 [PXN]
- pxnb/115008239 [PXN] -> actb2/actb1
- fn1b/fn1a -> itga5 group (itga5, itgb1a, 115008732 [ITGA5], 115023125 [ITGB1], 115023127 [ITGB1])
- itga5 group -> ilk
- ilk phosphorylates pxnb/115008239 [PXN]
- 115017854 [ARHGEF26] -> rhogb/115014347 [RHOG]
- rhogb/115014347 [RHOG] -> elmo1/elmo2/elmo3
- elmo1/elmo2/elmo3 -> dock1
- rhoab group (rhoab, rhoaa, 115008052 [RHOA], 115008238 [RHOA], 115010789 [RHOA], 115010790 [RHOA]) -> actb2/actb1
- vcl/115019937 [VCL] -> actb2/actb1

Genes:
- 115005248: LOW QUALITY PROTEIN: phosphatidylinositol 4,5-bisphosphate 3-kinase catalytic subunit alpha isoform-like [K00922; EC 2.7.1.153]
- 115006815: phosphatidylinositol 4,5-bisphosphate 3-kinase catalytic subunit alpha isoform-like [K00922; EC 2.7.1.153]
- pik3cd (115011128): phosphatidylinositol 4,5-bisphosphate 3-kinase catalytic subunit delta isoform [K00922; EC 2.7.1.153]
- pik3cb (115017742): phosphatidylinositol 4,5-bisphosphate 3-kinase catalytic subunit beta isoform [K00922; EC 2.7.1.153]
- 115022421: LOW QUALITY PROTEIN: phosphatidylinositol 4,5-bisphosphate 3-kinase catalytic subunit alpha isoform-like [K00922; EC 2.7.1.153]
- 115005566: LOW QUALITY PROTEIN: dynamin-1-like [K01528; EC 3.6.5.5]
- dnm3a (115006776): dynamin-3 isoform X1 [K01528; EC 3.6.5.5]
- dnm1a (115016835): dynamin-1 isoform X1 [K01528; EC 3.6.5.5]
- dnm3b (115022205): LOW QUALITY PROTEIN: dynamin-3-like [K01528; EC 3.6.5.5]
- 115015554: catenin beta 1 [K02105]
- ctnnb1 (115021103): catenin beta-1 isoform X1 [K02105]
- 115006873: phosphatidylinositol 3-kinase regulatory subunit gamma-like [K02649]
- pik3r3b (115007466): phosphatidylinositol 3-kinase regulatory subunit gamma-like isoform X1 [K02649]
- 115013163: phosphatidylinositol 3-kinase regulatory subunit alpha-like isoform X1 [K02649]
- pik3r1 (115016511): phosphatidylinositol 3-kinase regulatory subunit alpha isoform X1 [K02649]
- pik3r2 (115022195): phosphatidylinositol 3-kinase regulatory subunit beta [K02649]
- 115022645: phosphatidylinositol 3-kinase regulatory subunit gamma-like isoform X1 [K02649]
- 115011622: ras-related C3 botulinum toxin substrate 1 [K04392]
- rac1 (115024458): ras-related C3 botulinum toxin substrate 1 [K04392]
- cdc42 (115008836): cell division control protein 42 homolog isoform X1 [K04393]
- 115010449: cell division control protein 42 homolog isoform X1 [K04393]
- 115015367: cell division control protein 42 homolog [K04393]
- 115020751: cell division control protein 42 homolog [K04393]
- 115021104: cell division control protein 42 homolog [K04393]
- crkl (115016623): crk-like protein [K04438]
- crk (115017907): C-crk adapter molecule crk [K04438]
- 115019204: C-crk adapter molecule crk [K04438]
- 115008052: rho-related GTP-binding protein RhoA-B [K04513]
- 115008238: rho-related GTP-binding protein RhoA-D-like [K04513]
- rhoab (115010688): rho-related GTP-binding protein RhoA-B-like [K04513]
- 115010789: rho-related GTP-binding protein RhoA-D [K04513]
- 115010790: rho-related GTP-binding protein RhoA-C-like [K04513]
- rhoaa (115017526): rho-related GTP-binding protein RhoA-C [K04513]
- clta (115010224): clathrin light chain A isoform X1 [K04644]
- cltb (115014322): clathrin light chain B isoform X1 [K04645]
- cltcl1 (115013192): clathrin heavy chain 1-like isoform X1 [K04646]
- 115017313: clathrin heavy chain 1-like isoform X1 [K04646]
- cltca (115019469): clathrin heavy chain 1 isoform X1 [K04646]
- cbl (115017572): E3 ubiquitin-protein ligase CBL [K04707; EC 2.3.2.27]
- 115018877: E3 ubiquitin-protein ligase CBL-like isoform X1 [K04707; EC 2.3.2.27]
- met (115010196): hepatocyte growth factor receptor isoform X1 [K05099; EC 2.7.10.1]
- 115009383: LOW QUALITY PROTEIN: B-cadherin-like [K05689]
- cdh31 (115020335): B-cadherin-like [K05689]
- ctnna2 (115006832): catenin alpha-2 [K05691]
- ctnna1 (115014196): catenin alpha-1 [K05691]
- actb2 (115012743): actin, cytoplasmic 1 [K05692]
- actb1 (115019468): actin, cytoplasmic 2 [K05692]
- 115019937: vinculin-like isoform X1 [K05700]
- vcl (115024810): vinculin [K05700]
- 115007984: proto-oncogene tyrosine-protein kinase Src-like isoform X1 [K05704; EC 2.7.10.2]
- src (115010684): proto-oncogene tyrosine-protein kinase Src isoform X1 [K05704; EC 2.7.10.2]
- fn1b (115006385): fibronectin-like isoform X1 [K05717]
- fn1a (115026080): fibronectin-like [K05717]
- 115023125: integrin beta-1-like isoform X1 [K05719]
- 115023127: integrin beta-1-like [K05719]
- itgb1a (115025475): integrin beta-1 [K05719]
- ptk2aa (115015974): focal adhesion kinase 1-like isoform X1 [K05725; EC 2.7.10.2]
- ptk2ab (115021192): focal adhesion kinase 1 isoform X1 [K05725; EC 2.7.10.2]
- bcar1 (115009962): breast cancer anti-estrogen resistance 1 [K05726]
- wasf2 (115015881): wiskott-Aldrich syndrome protein family member 2 [K05748]
- wasf1 (115003615): LOW QUALITY PROTEIN: wiskott-Aldrich syndrome protein family member 1 [K05753]
- arpc5b (115007421): actin-related protein 2/3 complex subunit 5 [K05754]
- 115022094: actin-related protein 2/3 complex subunit 5-like [K05754]
- arpc4 (115008278): actin-related protein 2/3 complex subunit 4 [K05755]
- 115008776: actin-related protein 2/3 complex subunit 4-like [K05755]
- arpc3 (115016473): actin-related protein 2/3 complex subunit 3 [K05756]
- arpc1b (115007725): actin-related protein 2/3 complex subunit 1B-B-like [K05757]
- 115012308: actin-related protein 2/3 complex subunit 1A-A-like [K05757]
- arpc1a (115013252): actin-related protein 2/3 complex subunit 1A [K05757]
- arpc2 (115019070): actin-related protein 2/3 complex subunit 2 [K05758]
- 115008239: nascent polypeptide-associated complex subunit alpha, muscle-specific form-like isoform X1 [K05760]
- pxnb (115013716): proline-rich protein 36-like isoform X1 [K05760]
- cttn (115005044): src substrate cortactin isoform X1 [K06106]
- hcls1 (115028265): src substrate cortactin-like [K06106]
- ilk (115018208): LOW QUALITY PROTEIN: integrin-linked protein kinase [K06272; EC 2.7.11.1]
- ilk (115018869): integrin-linked protein kinase-like [K06272; EC 2.7.11.1]
- cav1 (115010234): caveolin-1 [K06278]
- shc1 (115020898): SHC-transforming protein 1 isoform X1 [K06279]
- itga5 (115004798): integrin alpha-5-like [K06484]
- 115008732: LOW QUALITY PROTEIN: integrin alpha-5-like [K06484]
- 115014347: rho-related GTP-binding protein RhoG-like isoform X1 [K07863]
- rhogb (115018858): rho-related GTP-binding protein RhoG-like [K07863]
- gab1 (115007465): GRB2-associated-binding protein 1 isoform X1 [K09593]
- 115023535: GRB2-associated-binding protein 1-like isoform X1 [K09593]
- elmo1 (115015434): engulfment and cell motility protein 1 [K12366]
- cav4a (115008187): caveolin-2-like [K12958]
- 115008700: caveolin-2-like [K12958]
- cav2 (115009156): caveolin-2 [K12958]
- cav4b (115011086): caveolin-2-like [K12958]
- cav3 (115008354): caveolin-3 [K12959]
- dock1 (115024368): dedicator of cytokinesis protein 1 isoform X1 [K13708]
- mad2l2 (115011309): mitotic spindle assembly checkpoint protein MAD2B [K13728]
- arhgap10 (115009508): rho GTPase-activating protein 10 isoform X1 [K13736]
- cd2ap (115003502): CD2-associated protein [K13738]
- 115017854: LOW QUALITY PROTEIN: rho guanine nucleotide exchange factor 26-like [K13744]
- septin9b (115009543): neuronal-specific septin-3-like isoform X1 [K16938]
- septin9a (115011979): neuronal-specific septin-3-like isoform X1 [K16938]
- septin12 (115012027): uncharacterized protein LOC115012027 isoform X1 [K16938]
- septin3 (115014481): neuronal-specific septin-3 isoform X1 [K16938]
- septin6 (115014375): septin-6 isoform X1 [K16939]
- 115014519: septin-8-A-like isoform X1 [K16939]
- septin8a (115019439): septin-8-A isoform X1 [K16939]
- zgc:63587 (115012920): septin-2 [K16942]
- septin2 (115022347): septin-2B isoform X1 [K16942]
- 115016732: actin-related protein 2-B [K17260]
- actr2 (115020477): actin-related protein 2 isoform X1 [K17260]
- 115023418: actin-related protein 2-like [K17260]
- shc2 (115007109): SHC-transforming protein 2 [K17447]
- shc3 (115016959): SHC-transforming protein 3 [K17448]
- shc4 (115023683): SHC-transforming protein 4 isoform X1 [K17449]
- 115004580: actin-related protein 3-A-like isoform X1 [K18584]
- 115018739: LOW QUALITY PROTEIN: actin-related protein 3-like [K18584]
- 115026324: actin-related protein 3-like [K18584]
- elmo2 (115008761): engulfment and cell motility protein 2 [K18985]
- elmo3 (115009622): engulfment and cell motility protein 3 [K19241]
- dnm2a (115011671): dynamin-2-like isoform X1 [K23484; EC 3.6.5.5]
- dnm2b (115021300): dynamin-2-like isoform X1 [K23484; EC 3.6.5.5]
- wasla (115009210): neural Wiskott-Aldrich syndrome protein-like isoform X1 [K23612]
- waslb (115028324): neural Wiskott-Aldrich syndrome protein isoform X1 [K23612]
